Organism: Streptomyces glaucescens. Proteins placed by automatic annotation (unreviewed entries).

Member: valine dehydrogenase (NAD(+)) (EC 1.4.1.23). Genes: vdh (SGLAU_16260, A0A089Z035)
  L-valine + NAD(+) + H2O = 3-methyl-2-oxobutanoate + NH4(+) + NADH + H(+) [RHEA:30763]

Pathway: L-valine degradation (amino-acid degradation) in Streptomyces glaucescens.
